Pathway: Base excision repair - Bacillus thuringiensis serovar konkukian 97-27
KEGG pathway btk03410
Organism: Bacillus thuringiensis serovar konkukian 97-27 (Prokaryotes > Bacteria > Bacilli > Bacillus)
Derived from the reference map by orthology, which does not show that the pathway is active here.
Class: Genetic Information Processing > Replication and repair

Base excision repair (BER) is the predominant DNA damage repair pathway for the processing of small base lesions, derived from oxidation and alkylation damages. BER is normally defined as DNA repair initiated by lesion-specific DNA glycosylases and completed by either of the two sub-pathways: short-patch BER where only one nucleotide is replaced and long-patch BER where 2-13 nucleotides are replaced. Each sub-pathway of BER relies on the formation of protein complexes that assemble at the site of the DNA lesion and facilitate repair in a coordinated fashion. This process of complex formation appears to provide an increase in specificity and efficiency to the BER pathway, thereby facilitating the maintenance of genome integrity by preventing the accumulation of highly toxic repair intermediates.

Genes
  nth (BT9727_1428): endonuclease III [K10773; EC 3.2.2.-, 4.2.99.18]
  ung (BT9727_5079): uracil-DNA glycosylase [K03648; EC 3.2.2.27]
  mutY (BT9727_0434): A/G-specific adenine glycosylase [K03575; EC 3.2.2.31]
  alkA (BT9727_0773): DNA-3-methyladenine glycosylase II [K03652; EC 3.2.2.21]
  mutM (BT9727_4316): formamidopyrimidine-DNA glycosylase [K10563; EC 3.2.2.23, 4.2.99.18]
  alkA (BT9727_0403): DNA-3-methyladenine glycosylase II [K01247; EC 3.2.2.21]
  alkA (BT9727_3487): DNA-3-methyladenine glycosidase [K01247; EC 3.2.2.21]
  ung (BT9727_1411): uracil-DNA glycosylase family protein; possible DNA polymerase, bacteriophage-type [K21929; EC 3.2.2.27]
  exoA (BT9727_3484): exodeoxyribonuclease III [K01142; EC 3.1.11.2]
  nfo (BT9727_4024): deoxyribonuclease IV, phage T4-induced (endonuclease IV) [K01151; EC 3.1.21.2]
  polA (BT9727_4317): DNA polymerase I [K02335; EC 2.7.7.7]
  recJ (BT9727_4142): single-stranded-DNA-specific exonuclease [K07462; EC 3.1.-.-]
  ligA (BT9727_0276): DNA ligase(NAD+) (NAD-dependent DNA ligase) [K01972; EC 6.5.1.2]
